Organism: Belliella pelovolcani. Proteins placed by automatic annotation (unreviewed entries).

Member: beta-ketoacyl-[acyl-carrier-protein] synthase III (EC 2.3.1.180). Genes: fabH (SAMN05421761_1168, A0A1N7PFI6), fabH (SAMN05421761_11656, A0A1N7PH66)
  malonyl-[ACP] + acetyl-CoA + H(+) = 3-oxobutanoyl-[ACP] + CO2 + CoA [RHEA:12080]
Member: 3-oxoacyl-[acyl-carrier-protein] reductase (EC 1.1.1.100). Genes: SAMN05421761_11943 (A0A1N7PQT2)
  a (3R)-hydroxyacyl-[ACP] + NADP(+) = a 3-oxoacyl-[ACP] + NADPH + H(+) [RHEA:17397]
Member: beta-ketoacyl-[acyl-carrier-protein] synthase I (EC 2.3.1.41); beta-ketoacyl-[acyl-carrier-protein] synthase II (EC 2.3.1.179). Genes: SAMN05421761_103318 (A0A1N7LGM2)
  a fatty acyl-[ACP] + malonyl-[ACP] + H(+) = a 3-oxoacyl-[ACP] + holo-[ACP] + CO2 [RHEA:22836]
  (9Z)-hexadecenoyl-[ACP] + malonyl-[ACP] + H(+) = 3-oxo-(11Z)-octadecenoyl-[ACP] + holo-[ACP] + CO2 [RHEA:55040]
Other members. Genes: acpP (SAMN05421761_103319, A0A1N7LGQ3), SAMN05421761_11654 (A0A1N7PH74)

Pathway: fatty acid biosynthesis (lipid metabolism) in Belliella pelovolcani.
